Cysteine and methionine metabolism in Rhizobium leguminosarum bv. viciae (strain 3841)
Subsystem of Path2Models BMID000000141475, a genome-scale metabolic model of Rhizobium leguminosarum bv. viciae (strain 3841). It holds 35 reactions and 29 genes.
The model assigns no subsystems; reactions are grouped by the KEGG pathway of their KEGG reaction, so a group may be only a fragment of its pathway. Arrows are two-way because the pipeline did not curate directions.

reaction | equation | compartment | EC | gene rule | PMID
ATP:L-aspartate 4-phosphotransferase | ATP + L-aspartate(1-) <=> 4-phosphonato-L-aspartic acid(2-) + ADP | intracellular | 2.7.2.4 | RL_RS22100 | -
L-Aspartate-4-semialdehyde:NADP+ oxidoreductase (phosphorylating) | H(+) + 4-phosphonato-L-aspartic acid(2-) + NADPH <=> L-aspartate 4-semialdehyde + NADP(+) + phosphate | intracellular | 1.2.1.11 | RL_RS24260 | -
L-Homoserine:NAD+ oxidoreductase | H(+) + NADH(2-) + L-aspartate 4-semialdehyde <=> L-homoserine zwitterion + NAD(+) | intracellular | 1.1.1.3 | RL_RS10880 or RL_RS25505 | -
L-homoserine:NADP+ oxidoreductase | H(+) + L-aspartate 4-semialdehyde + NADPH <=> L-homoserine zwitterion + NADP(+) | intracellular | 1.1.1.3 | RL_RS10880 or RL_RS25505 | -
Acetyl-CoA:L-homoserine O-acetyltransferase | CoA + O-acetyl-L-homoserine zwitterion <=> acetyl-CoA(4-) + L-homoserine zwitterion | intracellular | 2.3.1.31 | RL_RS28060 | -
acetyl-CoA:L-serine O-acetyltransferase | CoA + O-acetyl-L-serine zwitterion <=> acetyl-CoA(4-) + L-serine | intracellular | 2.3.1.30 | cysE or cysE | -
L-Serine hydro-lyase | 2-aminoacrylic acid + H2O <=> L-serine | intracellular | 4.3.1.17 | RL_RS13110 | -
Succinyl-CoA:L-homoserine O-succinyltransferase | CoA + O-succinyl-L-homoserinate(1-) <=> L-homoserine zwitterion + succinyl-CoA(5-) | intracellular | 2.3.1.46 | metA | -
(R)-2-hydroxyacid:NADP+ oxidoreductase | H(+) + 3-sulfonatopyruvate(2-) + NADPH <=> NADP(+) + (R)-3-sulfolactate | intracellular | 1.1.1.-, 1.1.1.272, 1.1.1.338 | RL_RS35920 | -
(R)-2-hydroxyacid:NAD+ oxidoreductase | H(+) + NADH(2-) + 3-sulfonatopyruvate(2-) <=> (R)-3-sulfolactate + NAD(+) | intracellular | 1.1.1.-, 1.1.1.272, 1.1.1.337 | RL_RS35920 | -
3-Mercaptolactate:NAD+ oxidoreductase | H(+) + NADH(2-) + 3-mercaptopyruvate <=> NAD(+) + 3-Mercaptolactate | intracellular | 1.1.1.27 | RL_RS34080 | -
Methylthioadenosine methylthioribohydrolase | adenine + 5-S-methyl-5-thio-alpha-D-ribofuranose <=> 5'-S-methyl-5'-thioadenosine + H2O | intracellular | 3.2.2.16, 3.2.2.9 | RL_RS01650 | -
L-cystathionine L-homocysteine-lyase (deaminating; pyruvate-forming) | H2O + L-cystathionine dizwitterion <=> homocysteine zwitterion + NH4(+) + pyruvate | intracellular | 4.4.1.8 | RL_RS11430 | -
O4-succinyl-L-homoserine:hydrogen sulfide S-(3-amino-3-carboxypropyl)transferase | O-succinyl-L-homoserinate(1-) + hydrogen sulfide <=> homocysteine zwitterion + succinate(2-) | intracellular | 2.5.1.-, 2.5.1.48, 4.2.99.9 | RL_RS02910 | -
5-Methyltetrahydrofolate:L-homocysteine S-methyltransferase | L-methionine zwitterion + (6S)-5,6,7,8-tetrahydrofolate <=> homocysteine zwitterion + 5-methyltetrahydrofolate(2-) | intracellular | 2.1.1.13, 2.1.1.14 | metH or RL_RS07075 | -
S-Adenosyl-L-homocysteine hydrolase | S-adenosyl-L-homocysteine + H2O <=> homocysteine zwitterion + adenosine | intracellular | 3.3.1.1 | ahcY or RL_RS04495 | -
S-Adenosyl-L-methionine:L-homocysteine S-methyltransferase | H(+) + S-adenosyl-L-homocysteine + L-methionine zwitterion <=> homocysteine zwitterion + S-adenosyl-L-methionine | intracellular | 2.1.1.-, 2.1.1.10 | RL_RS07075 or metH | -
ATP:L-methionine S-adenosyltransferase | H2O + ATP + L-methionine zwitterion <=> diphosphate(3-) + S-adenosyl-L-methionine + phosphate | intracellular | 2.5.1.6 | metK | -
S-Adenosyl-L-methionine:DNA (cytosine-5-)-methyltransferase | H(+) + a DNA 5-methylcytosine + S-adenosyl-L-homocysteine <=> DNA-Cytosines + S-adenosyl-L-methionine | intracellular | 2.1.1.37 | RL_RS10050 | -
O-acetyl-L-homoserine:hydrogen sulfide S-(3-amino-3-carboxypropyl)transferase | O-acetyl-L-homoserine zwitterion + hydrogen sulfide <=> homocysteine zwitterion + acetate | intracellular | 2.5.1.49, 4.2.99.10, 4.2.99.8 | RL_RS08715 | -
O3-acetyl-L-serine:hydrogen-sulfide 2-amino-2-carboxyethyltransferase | acetate + L-cysteine zwitterion <=> O-acetyl-L-serine zwitterion + hydrogen sulfide | intracellular | 2.5.1.47, 2.5.1.49, 2.5.1.65, 4.2.99.8 | cysK or RL_RS10270 | -
L-Cysteine hydrogen-sulfide-lyase (deaminating; pyruvate-forming) | H2O + L-cysteine zwitterion <=> H(+) + NH4(+) + pyruvate + hydrogen sulfide | intracellular | 4.1.99.1, 4.4.1.1, 4.4.1.8 | RL_RS11430 | -
L-methionine methanethiol-lyase (deaminating;2-oxobutanoate-forming) | H2O + L-methionine zwitterion <=> NH4(+) + 2-oxobutanoate + methanethiol | intracellular | 4.4.1.11 | RL_RS34795 | -
L-Cystine L-Cysteine-lyase (deaminating) | H2O + L-cystine zwitterion <=> NH4(+) + pyruvate + 3-disulfanyl-L-alanine zwitterion | intracellular | 4.4.1.1, 4.4.1.8 | RL_RS11430 | -
L-Methionine:oxygen oxidoreductase (deaminating) | H2O + dioxygen + L-methionine zwitterion <=> NH4(+) + hydrogen peroxide + 4-methylthio-2-oxobutanoate | intracellular | 1.4.3.2 | RL_RS27700 | -
R07396 | 4-methylthio-2-oxobutanoate + L-glutamate <=> 2-oxoglutarate + L-methionine zwitterion | intracellular | 2.6.1.2, 2.6.1.42, 2.6.1.5, 2.6.1.57, 2.6.1.6, 2.6.1.73 | RL_RS27700 | -
L-cysteate:2-oxoglutarate aminotransferase | 2-oxoglutarate + L-cysteate(1-) <=> 3-sulfonatopyruvate(2-) + L-glutamate | intracellular | 2.6.1.1 | RL_RS17735 or RL_RS23045 or RL_RS29560 or RL_RS34960 | -
3-sulfino-L-alanine:2-oxoglutarate aminotransferase | 2-oxoglutarate + 3-sulfino-L-alanine <=> 3-sulfinyl-pyruvate + L-glutamate | intracellular | 2.6.1.-, 2.6.1.1 | RL_RS17735 or RL_RS23045 or RL_RS29560 or RL_RS34960 | -
L-Cysteine:2-oxoglutarate aminotransferase | 2-oxoglutarate + L-cysteine zwitterion <=> 3-mercaptopyruvate + L-glutamate | intracellular | 2.6.1.1, 2.6.1.3 | RL_RS17735 or RL_RS23045 or RL_RS29560 or RL_RS34960 | -
3-Mercaptopyruvate:cyanide sulfurtransferase | pyruvate + trioxidosulfanidosulfate(1-) <=> 3-mercaptopyruvate + HSO(3)(-) | intracellular | 2.8.1.2 | sseA | -
L-cysteine:2-oxoglutarate aminotransferase | 2-oxoglutarate + L-cysteine zwitterion <=> 3-mercaptopyruvate + glutamate(1-) | intracellular | 2.6.1.1 | RL_RS17735 or RL_RS23045 or RL_RS29560 or RL_RS34960 | -
O-acetyl-L-homoserine acetate-lyase (L-homocysteine forming) | H(+) + thioredoxin + trioxidosulfanidosulfate(1-) + O-acetyl-L-homoserine zwitterion <=> homocysteine zwitterion + thioredoxin disulfide + acetate + HSO(3)(-) | intracellular | 2.5.1.49 | RL_RS08715 | -
Trimethylaminoacetate:L-homosysteine S-methyltransferase | homocysteine zwitterion + betaine <=> N,N-dimethylglycine zwitterion + L-methionine zwitterion | intracellular | 2.1.1.5 | RL_RS07075 or metH | -
5-Methyltetrahydropteroyltri-L-glutamate:L-homocysteine S-methyltransferase | homocysteine zwitterion + 5-methyltetrahydropteroyltri-L-glutamate(4-) <=> tetrahydropteroyltri-L-glutamate(4-) + L-methionine zwitterion | intracellular | 2.1.1.14 | RL_RS07075 or metH | -
S-Adenosyl-L-homocysteine homocysteinylribohydrolase | adenine + S-(5-deoxy-D-ribos-5-yl)-L-homocysteine zwitterion <=> S-adenosyl-L-homocysteine + H2O | intracellular | 3.2.2.9 | RL_RS01650 | -

Genes: RL_RS22100, RL_RS24260, RL_RS10880, RL_RS25505, RL_RS02910, RL_RS27700, RL_RS01650, metH, RL_RS07075, RL_RS11430, metK, ahcY, RL_RS04495, RL_RS10050, RL_RS34795, cysK, RL_RS10270, cysE, RL_RS13110, RL_RS17735, RL_RS23045, RL_RS29560, RL_RS34960, RL_RS35920, sseA, RL_RS34080, RL_RS28060, metA, RL_RS08715